One subsystem of KBase model GCF_000689415.1, a genome-scale metabolic model of Pseudomonas knackmussii B13: 15 reactions and 16 genes.
The model file names no subsystems; reactions are grouped by the subsystem or pathway that their identifiers have in BiGG, VMH, KEGG or MetaCyc, so a group may be only a fragment of its pathway.

1. L-Tyrosine:2-oxoglutarate aminotransferase, EC 2.6.1.1, 2.6.1.5, 2.6.1.57
   2-Oxoglutarate + L-Tyrosine ⇌ L-Glutamate + p-hydroxyphenylpyruvate  (cytosol)
   Genes: (PKB_RS09235 and PKB_RS28135 and PKB_RS11350 and PKB_RS19510) or PKB_RS19200 or (PKB_RS22420 and PKB_RS19260)

2. 4-Hydroxyphenylpyruvate:oxygen oxidoreductase (hydroxylating,decarboxylating), EC 1.13.11.27
   O2 + p-hydroxyphenylpyruvate ⇌ CO2 + Homogentisate  (cytosol)
   Genes: PKB_RS21855 and PKB_RS14050

3. chorismate pyruvate-lyase (4-hydroxybenzoate-forming), EC 4.1.3.40
   Chorismate → Pyruvate + 4-Hydroxybenzoate  (cytosol)
   Genes: PKB_RS28005

4. solanesyl-diphosphate:4-hydroxybenzoate nonaprenyltransferase, EC 2.5.1.39
   4-Hydroxybenzoate + Solanesyl diphosphate ⇌ PPi + H+ + Nonaprenyl-4-hydroxybenzoate  (cytosol)
   Genes: PKB_RS28010

5. all-trans-octaprenyl-diphosphate:4-hydroxybenzoate 3-octaprenyltransferase, EC 2.5.1.-, 2.5.1.39
   4-Hydroxybenzoate + Farnesylfarnesylgeraniol → PPi + H+ + 3-Octaprenyl-4-hydroxybenzoate  (cytosol)
   Genes: PKB_RS28010

6. 3-octaprenyl-4-hydroxybenzoate carboxy-lyase, EC 4.1.1.-
   H+ + 3-Octaprenyl-4-hydroxybenzoate → CO2 + 2-Octaprenylphenol  (cytosol)
   Genes: PKB_RS01620 or PKB_RS24030

7. rxn03394, EC 1.14.13.-
   NADPH + O2 + H+ + 2-Octaprenylphenol → H2O + NADP + 2-Octaprenyl-6-hydroxyphenol  (cytosol)
   Genes: PKB_RS02260

8. S-adenosyl-L-methionine:3-(all-trans-octaprenyl)benzene-1,2-diol 2-O-methyltransferase, EC 2.1.1.222
   S-Adenosyl-L-methionine + 2-Octaprenyl-6-hydroxyphenol ⇌ S-Adenosyl-homocysteine + H+ + 2-Octaprenyl-6-methoxyphenol  (cytosol)
   Genes: PKB_RS19290

9. 3-demethylubiquinone-9 3-o-methyltransferase, EC 2.1.1.64
   S-Adenosyl-L-methionine + 2-Octaprenyl-3-methyl-5-hydroxy-6-methoxy-1,4-benzoquinone ⇌ S-Adenosyl-homocysteine + H+ + Ubiquinone-8  (cytosol)
   Genes: PKB_RS19290

10. (1R,6R)-6-hydroxy-2-succinylcyclohexa-2,4-diene-1-carboxylate hydrolyase (2-succinylbenzoate-forming), EC 4.2.1.113
   SHCHC → H2O + Succinylbenzoate  (cytosol)

11. O-Succinylbenzoate:CoA ligase (AMP-forming), EC 6.2.1.26
   ATP + CoA + Succinylbenzoate → PPi + AMP + H+ + Succinylbenzoyl-CoA  (cytosol)

12. O-Succinylbenzoyl-CoA 1,4-dihydroxy-2-naphthoate-lyase, EC 4.1.3.36
   Succinylbenzoyl-CoA → CoA + 1-4-Dihydroxy-2-naphthoate  (cytosol)

13. Chorismate hydroxymutase, EC 5.4.4.2, 5.4.99.6
   Chorismate → Isochorismate  (cytosol)

14. rxn03397_c0, EC 2.1.1.201
   S-Adenosyl-L-methionine + 2-Octaprenyl-6-methoxy-1,4-benzoquinone → S-Adenosyl-homocysteine + H+ + 2-Octaprenyl-3-methyl-6-methoxy-1,4-benzoquinone  (cytosol)

15. 2-Octaprenyl-3-methyl-6-methoxy-1,4-benzoquinone ,NADPH2:oxygen oxidoreductase, EC 1.14.13.-
   NADPH + O2 + H+ + 2-Octaprenyl-3-methyl-6-methoxy-1,4-benzoquinone → H2O + NADP + 2-Octaprenyl-3-methyl-5-hydroxy-6-methoxy-1,4-benzoquinone  (cytosol)
   Genes: PKB_RS01740

Subsystem: Ubiquinone and other terpenoid-quinone biosynthesis